# Protein homeostasis > ubiquitin-proteasome system

Organism: Beta vulgaris subsp. vulgaris
Source: MapMan bin assignment (MapMan store resource 534)

Protein homeostasis > ubiquitin-proteasome system > N-degron pathways (25):
- bv1_001340_qdto
- bv1_004410_iamy
- bv2_023950_inry
- bv2_025640_czjk
- bv2_036720_qqpj
- bv2_047160_rhjq
- bv3_053960_gwqm
- bv3_061570_mqjt
- bv4_072680_wdri
- bv4_093360_hmky
- bv5_100330_mzus
- bv5_109770_jcfd
- bv5_111500_qset
- bv5_114600_yrym
- bv5_116640_wfig
- bv6_132130_jrzg
- bv7_166270_qudc
- bv7_167510_hfuz
- bv7_169090_qhno
- bv8_180940_nqnp
- bv8_184120_fnjz
- bv8_196350_pmrj
- bv9_205650_wqwm
- bv9_222230_ckjm
- bv9_224330_nmmq

Protein homeostasis > ubiquitin-proteasome system > ubiquitin-fold protein conjugation (361):
bv1_000220_aysj, bv1_002750_jxsh, bv1_003000_ykhw, bv1_003360_mzed, bv1_003370_nxxs, bv1_003520_hmcf, bv1_003580_zgio, bv1_003710_pzdo, bv1_003760_tkgz, bv1_004250_kmdh, bv1_004410_iamy, bv1_004540_jgcq, bv1_004770_yqhk, bv1_005440_xqwr, bv1_005710_duwo, bv1_006710_gwhw, bv1_006850_zkez, bv1_008160_yrec, bv1_008260_zwzy, bv1_008270_onix, bv1_008280_rdzo, bv1_008300_trzc, bv1_008340_zoaj, bv1_008490_gruo, bv1_008680_rczr,
bv1_010330_akxd, bv1_011130_tyza, bv1_013200_yeoq, bv1_014180_cegu, bv1_014400_wkij, bv1_014790_ymjh, bv1_015600_ipmh, bv1_015820_oeuc, bv1_015980_zfmf, bv1_016520_ixjp, bv1_016830_tywa, bv1_017250_hdez, bv1_018250_xqjm, bv1_020060_nyhr, bv1_020100_axrz, bv1_020860_sifw, bv1_023110_zkrg, bv2_025180_zzst, bv2_025440_rmxq, bv2_025600_eucd, bv2_026030_fasp, bv2_027450_tnsc, bv2_027530_rmdf, bv2_027540_nmrq, bv2_028380_rsom,
bv2_029450_ytrw, bv2_029750_ztui, bv2_033470_tjfw, bv2_033480_nrdc, bv2_033590_mnsp, bv2_035030_ntud, bv2_035550_ditt, bv2_036250_xueo, bv2_037540_rutq, bv2_039800_fhkx, bv2_041100_djsj, bv2_041360_ykue, bv2_041370_dtex, bv2_042470_ypek, bv2_043480_asfn, bv2_043510_sqnh, bv2_043630_iwjf, bv2_043770_cjqh, bv2_043970_zonf, bv2_046270_egph, bv2_046460_jjuf, bv2_047800_tqqq, bv3_048750_mzmn, bv3_048930_ngdt, bv3_049310_eccy,
bv3_051920_hyzz, bv3_052090_gntt, bv3_052590_cncx, bv3_052960_posi, bv3_053960_gwqm, bv3_054650_cpgx, bv3_054880_ugrx, bv3_055070_pqmd, bv3_056720_thms, bv3_057720_oeko, bv3_058470_udfs, bv3_058930_ooaq, bv3_059750_jwex, bv3_060020_yuyg, bv3_062170_fuhi, bv3_063050_fscm, bv3_063230_gryy, bv3_064080_potm, bv3_064240_etxa, bv3_065240_ixjq, bv3_065830_orpx, bv3_066320_qypy, bv3_066420_qtwc, bv3_066440_kpep, bv3_066450_hstn,
bv3_067030_dkef, bv3_067640_kzqk, bv3_069140_cxzq, bv3_069180_mejd, bv4_072440_ewah, bv4_073490_csui, bv4_073890_cqzp, bv4_074340_qjcz, bv4_074750_hepm, bv4_075870_cgxn, bv4_076060_thtr, bv4_077010_eogr, bv4_079000_uzuo, bv4_079650_igus, bv4_080710_tmkq, bv4_081420_cmey, bv4_086180_naik, bv4_086250_dzsf, bv4_086540_udpe, bv4_086600_fzem, bv4_088830_dyxu, bv4_088990_hqhd, bv4_090620_zdau, bv4_090760_dfgk, bv4_091080_gehh,
bv4_091900_oqna, bv4_091980_wamu, bv4_094150_zahq, bv4_094390_ccxr, bv4_094400_andk, bv4_094410_gszm, bv4_094420_qdmp, bv4_094460_sqga, bv4_094470_zqno, bv4_094940_rnyr, bv4_096680_gppj, bv4_096870_ehkf, bv4_097210_jqfr, bv5_098610_efid, bv5_099340_kckq, bv5_099550_scjc, bv5_099590_fqjf, bv5_099780_hkou, bv5_100240_fyeq, bv5_100330_mzus, bv5_100910_diai, bv5_102400_mnei, bv5_102490_kwuf, bv5_103160_qwqf, bv5_105310_jiye,
bv5_106510_ujsg, bv5_106710_qqpe, bv5_108520_ezor, bv5_108540_zcpk, bv5_109510_qgmu, bv5_109530_cice, bv5_112870_fxjx, bv5_113000_ntch, bv5_114010_qkrm, bv5_114340_qdqq, bv5_114740_jnmm, bv5_115450_dryo, bv5_116020_qocu, bv5_116300_nxoc, bv5_116640_wfig, bv5_116650_musy, bv5_116810_xrxs, bv5_117260_uhhf, bv5_117790_mxei, bv5_119640_euwj, bv5_120340_ugnh, bv5_121000_kpyy, bv5_121370_pczh, bv5_121380_cfft, bv5_121390_pmxa,
bv5_122260_kofs, bv5_123990_zras, bv5_124160_nuqd, bv5_124170_uuki, bv5_124390_ommh, bv5_124660_qmyg, bv5_125620_rszc, bv5_125650_fnqf, bv5_125830_ship, bv5_126120_rcrk, bv6_127260_etpz, bv6_127400_tmwx, bv6_127640_yoyr, bv6_127900_qzuu, bv6_128050_wyot, bv6_128090_emwq, bv6_128940_sdmx, bv6_129530_oeja, bv6_130140_jdqp, bv6_130230_uacs, bv6_131030_zutu, bv6_133060_joit, bv6_133130_rnmn, bv6_133170_cewx, bv6_133180_zcrh,
bv6_133190_dtxd, bv6_133210_uykq, bv6_133450_shpp, bv6_134270_jqyh, bv6_134840_ncxo, bv6_137000_hxif, bv6_137930_hmdf, bv6_138060_xufk, bv6_138750_nrfp, bv6_138790_oktq, bv6_138820_zrmw, bv6_140570_xmmg, bv6_140760_qaxa, bv6_142570_jxeg, bv6_142750_smcu, bv6_143140_qkzn, bv6_144830_iwgs, bv6_145130_opxd, bv6_145810_aget, bv6_147210_gxpd, bv6_147640_rcie, bv6_147670_kwfr, bv6_149270_zsci, bv6_151150_dakj, bv6_152690_eupm,
bv6_153900_wqxh, bv6_154150_rckd, bv6_154480_uanp, bv6_156110_exay, bv7_156580_upkh, bv7_157400_wayh, bv7_158000_okid, bv7_159120_zrse, bv7_159220_rjct, bv7_159370_qztu, bv7_159560_nqxh, bv7_159950_onqi, bv7_160980_hyzw, bv7_161280_gszr, bv7_162220_cyit, bv7_162270_todi, bv7_162360_qoun, bv7_163120_gqkz, bv7_163340_wgfg, bv7_164250_pmiw, bv7_164450_fttt, bv7_166120_rwwx, bv7_167550_cfuw, bv7_167780_puip, bv7_169030_hqwu,
bv7_169090_qhno, bv7_169260_ezym, bv7_169270_ihzw, bv7_169890_tyry, bv7_170020_cket, bv7_170860_itgk, bv7_171170_cpoh, bv7_171180_eciq, bv7_171670_dftq, bv7_171960_oyyq, bv7_172300_jhru, bv7_174010_xeyg, bv7_174060_uxfk, bv7_174200_gsdp, bv7_174210_fyxz, bv7_174780_pzxd, bv7_175340_tffp, bv7_175510_njtw, bv7_176960_ycar, bv7_177290_jsme, bv7_177570_ngpd, bv7_178530_cfct, bv7_179910_nnep, bv7_180370_scdu, bv8_181140_aqif,
bv8_181180_qppw, bv8_181610_isxs, bv8_183250_dqur, bv8_183460_crfu, bv8_185010_gksh, bv8_185020_zxki, bv8_185030_xhua, bv8_185250_oakx, bv8_185770_xgzf, bv8_186290_ihzi, bv8_186480_qpsh, bv8_186490_ceud, bv8_186570_yukw, bv8_187500_zong, bv8_188050_ttuw, bv8_188530_qhdn, bv8_188770_fhez, bv8_189750_honk, bv8_191110_kfqo, bv8_191330_diqf, bv8_192200_mtiy, bv8_192210_tktu, bv8_193950_omxn, bv8_194700_npfw, bv8_194740_gcca,
bv8_195660_pnxf, bv8_197070_rddu, bv8_198260_fjtf, bv8_200020_ixqa, bv8_201710_zryc, bv8_201740_xxhc, bv8_201760_fqjo, bv8_201840_ymmk, bv9_202770_qzux, bv9_203500_jrio, bv9_203640_uqiz, bv9_204280_xomu, bv9_205120_hcow, bv9_205280_dwep, bv9_205900_xrcd, bv9_206580_agtp, bv9_207260_kiyi, bv9_207790_zxsx, bv9_208040_cuij, bv9_208270_rwww, bv9_209190_fwwo, bv9_210270_ygzg, bv9_211050_wuax, bv9_212250_yotn, bv9_213390_fnne,
bv9_213500_mzdm, bv9_213970_qncm, bv9_214090_zdyg, bv9_214150_jqok, bv9_215710_yxfx, bv9_216090_aahd, bv9_216200_wwic, bv9_216730_patu, bv9_216990_pyim, bv9_217790_aczg, bv9_218150_ukuh, bv9_220400_rigy, bv9_221680_ffqx, bv9_222720_pppn, bv9_225100_wroo, bv9_225150_xcju, bv9_225210_idxi, bv9_225350_dcwa, bv9_226100_xctz, bv9_226140_myxh, bv_001380_sstk, bv_001740_arzx, bv_001810_zdxq, bv_003620_oqga, bv_003780_fccd,
bv_004300_tqta, bv_005560_adqy, bv_007490_msyz, bv_008270_xszx, bv_008630_zneq, bv_011510_wusi, bv_012110_qmzj, bv_013610_fxda, bv_015450_wuxw, bv_017180_jxrx, bv_022470_iifg

Protein homeostasis > ubiquitin-proteasome system > ubiquitin-fold protein deconjugation (54):
bv4_094180_rkqg, bv_013000_dnqd, bv2_044210_ungx, bv7_171320_ttug, bv9_215030_dccp, bv1_020190_eikz, bv_005920_apoc, bv6_135050_tqkk, bv_002990_omdg, bv7_176880_osta, bv1_007770_ztcd, bv2_045140_hajd, bv6_139030_kfgq, bv2_046170_pajf, bv6_146370_qxed, bv_013990_uhns, bv5_108750_kzhc, bv6_148950_icnt, bv2_033400_ghzx, bv1_017340_edms, bv6_151160_iuka, bv7_171470_wdks, bv1_017680_atcr, bv3_060870_emya, bv1_007670_mzhe,
bv5_104230_ukwr, bv4_089880_ocek, bv1_005320_xngr, bv9_207160_wwqm, bv8_187350_jzap, bv4_088350_mqcf, bv5_098720_wafq, bv5_104910_nqni, bv2_035690_efqh, bv8_182330_sdjm, bv5_098230_amxp, bv5_111810_yjhf, bv8_181420_xgoj, bv7_167470_wauz, bv1_013070_xzqh, bv7_170770_oant, bv6_128110_mpsc, bv3_053900_mxnw, bv7_160350_pgxr, bv6_149650_ynxq, bv5_109330_prus, bv6_133440_kxpa, bv7_164400_stja, bv1_017280_yaun, bv8_188470_mdnw,
bv2_037870_poei, bv2_033490_atjx, bv4_093890_ekcz, bv3_070310_arsq

Protein homeostasis > ubiquitin-proteasome system > membrane-associated protein degradation (36):
- bv1_004900_ayrd
- bv2_026730_wmqf
- bv2_039970_dzwi
- bv3_049980_faaj
- bv3_059920_wfuy
- bv4_076440_iwyj
- bv4_083580_mtqi
- bv4_091100_qosi
- bv5_103680_gqni
- bv5_112290_zrds
- bv5_120430_kngj
- bv5_124190_etzx
- bv6_136370_gyte
- bv6_142060_skpy
- bv6_144150_cepx
- bv6_149650_ynxq
- bv7_161730_eadn
- bv7_163340_wgfg
- bv7_173590_jxuy
- bv7_174200_gsdp
- bv7_174210_fyxz
- bv8_185480_pcaf
- bv8_188540_qzxw
- bv8_188790_dwqn
- bv8_188800_oohp
- bv8_192990_fxix
- bv8_193040_eowk
- bv8_197750_zxpu
- bv8_198020_edty
- bv8_200450_egkz
- bv8_201790_exjr
- bv9_212540_wrur
- bv9_216260_gzdy
- bv9_217900_qxjj
- bv_006280_zpfp
- bv_016150_fyku

Protein homeostasis > ubiquitin-proteasome system > 26S proteasome (54):
- bv5_111370_iggw
- bv6_151140_nhnw
- bv2_030070_rqyy
- bv9_217020_tkcc
- bv5_120410_tica
- bv_004950_zxkt
- bv_015080_aqrp
- bv6_137150_njpu
- bv7_161980_ejms
- bv6_137130_iiuz
- bv4_095520_ieyo
- bv6_130470_xdgk
- bv6_130430_exia
- bv2_043290_fxsa
- bv_005460_mhhm
- bv9_208510_iump
- bv3_067850_iocc
- bv1_019240_einu
- bv7_168970_fipt
- bv7_178430_jgum
- bv5_113140_paxf
- bv9_209690_gjej
- bv_027290_ogwn
- bv_035360_errp
- bv5_105640_aysw
- bv5_109760_ehni
- bv6_147260_ihnw
- bv2_035910_omyn
- bv9_208290_aypw
- bv5_125850_cmxi
- bv9_204780_rajo
- bv4_091190_pskp
- bv1_020900_iptm
- bv3_062720_qiym
- bv5_124670_zcur
- bv3_067650_ithk
- bv3_065940_yhek
- bv9_217030_wyxz
- bv5_107830_gcpy
- bv9_206820_xpqo
- bv8_195300_puof
- bv4_074030_jhsa
- bv4_075850_dkhe
- bv6_137170_juuc
- bv3_055480_riyx
- bv2_024160_dxiq
- bv6_140390_txex
- bv7_167400_gtyj
- bv5_125170_psjo
- bv3_062770_jckn
- bv2_042300_rngj
- bv2_035270_gqgw
- bv7_164800_knwg
- bv1_007690_idqy

Identifier: 19.2
Parent bin: Protein homeostasis
Child terms with annotated genes: Protein homeostasis > ubiquitin-proteasome system > N-degron pathways (25); Protein homeostasis > ubiquitin-proteasome system > ubiquitin-fold protein conjugation (361); Protein homeostasis > ubiquitin-proteasome system > ubiquitin-fold protein deconjugation (54); Protein homeostasis > ubiquitin-proteasome system > membrane-associated protein degradation (36); Protein homeostasis > ubiquitin-proteasome system > 26S proteasome (54)
